# Protein modification > phosphorylation > protein serine/threonine phosphatase superfamily

Organism: Musa acuminata
Source: MapMan bin assignment (PLAZA 5.0)

Protein modification > phosphorylation > protein serine/threonine phosphatase superfamily > PPP Fe-Zn-dependent phosphatase families (73):
Ma00_g01280, Ma00_g03700, Ma01_g00080, Ma01_g05320, Ma01_g08220, Ma01_g22680, Ma02_g01490, Ma02_g04160, Ma02_g06120, Ma02_g10190, Ma02_g14290, Ma02_g14760, Ma02_g17150, Ma02_g17460, Ma02_g25040, Ma03_g00520, Ma03_g03490, Ma03_g06350, Ma03_g15760, Ma03_g20150, Ma03_g21250, Ma04_g09220, Ma04_g09660, Ma04_g13050, Ma04_g20360,
Ma04_g28770, Ma04_g29350, Ma04_g31750, Ma04_g35150, Ma04_g35800, Ma04_g37410, Ma04_g37700, Ma05_g06260, Ma05_g27750, Ma06_g07100, Ma06_g07170, Ma06_g31480, Ma06_g36430, Ma07_g06340, Ma07_g07380, Ma07_g09420, Ma07_g10620, Ma07_g17410, Ma07_g23850, Ma07_g25380, Ma08_g01110, Ma08_g02920, Ma08_g06420, Ma08_g08690, Ma08_g09850,
Ma08_g14990, Ma08_g20050, Ma08_g21490, Ma08_g25380, Ma08_g26100, Ma08_g26850, Ma08_g32370, Ma09_g10680, Ma09_g20010, Ma09_g21990, Ma09_g26400, Ma09_g29380, Ma09_g31570, Ma10_g06470, Ma10_g06480, Ma10_g26360, Ma11_g00760, Ma11_g01970, Ma11_g11030, Ma11_g12380, Ma11_g23670, Ma11_g23760, Ma11_g23910

Protein modification > phosphorylation > protein serine/threonine phosphatase superfamily > PPM/PP2C Mn/Mg-dependent phosphatase families (108):
Ma01_g01270 Ma01_g19790 Ma02_g00310 Ma02_g04010 Ma02_g06510 Ma02_g10780 Ma02_g11220 Ma02_g17480 Ma02_g18090 Ma02_g21860 Ma02_g23390 Ma03_g00530 Ma03_g02100 Ma03_g03300 Ma03_g03910 Ma03_g08340 Ma03_g12980 Ma03_g18730 Ma03_g27460 Ma03_g27960 Ma03_g33230 Ma03_g33240 Ma04_g01520 Ma04_g04890 Ma04_g08540
Ma04_g12790 Ma04_g14200 Ma04_g30710 Ma04_g32440 Ma05_g07100 Ma05_g11280 Ma05_g11500 Ma05_g13800 Ma05_g17200 Ma05_g19640 Ma05_g24790 Ma05_g25090 Ma05_g25400 Ma05_g31380 Ma05_g31460 Ma06_g03540 Ma06_g05400 Ma06_g05560 Ma06_g11860 Ma06_g12640 Ma06_g14170 Ma06_g16710 Ma06_g17030 Ma06_g18880 Ma06_g24370
Ma06_g29660 Ma06_g35190 Ma07_g04010 Ma07_g08460 Ma07_g09070 Ma07_g12800 Ma07_g15490 Ma07_g17130 Ma07_g22420 Ma07_g23790 Ma07_g25420 Ma07_g25970 Ma08_g03480 Ma08_g04170 Ma08_g05560 Ma08_g10140 Ma08_g10220 Ma08_g11910 Ma08_g12880 Ma08_g13790 Ma08_g14140 Ma08_g14730 Ma08_g16360 Ma08_g17620 Ma08_g19580
Ma08_g22950 Ma08_g25520 Ma08_g28570 Ma08_g28980 Ma08_g32050 Ma09_g01780 Ma09_g03930 Ma09_g07150 Ma09_g24350 Ma09_g24570 Ma09_g24960 Ma10_g02790 Ma10_g06040 Ma10_g10170 Ma10_g11220 Ma10_g12580 Ma10_g13500 Ma10_g14560 Ma10_g20080 Ma10_g23890 Ma10_g24520 Ma10_g25040 Ma10_g25650 Ma10_g28320 Ma11_g02070
Ma11_g10690 Ma11_g11060 Ma11_g12540 Ma11_g18970 Ma11_g20360 Ma11_g20640 Ma11_g21290 Ma11_g22370

Identifier: 18.4.25
Parent bin: Protein modification > phosphorylation
Child terms with annotated genes: Protein modification > phosphorylation > protein serine/threonine phosphatase superfamily > PPP Fe-Zn-dependent phosphatase families (73); Protein modification > phosphorylation > protein serine/threonine phosphatase superfamily > PPM/PP2C Mn/Mg-dependent phosphatase families (108)
